EMBL GEMs Alcanivorax dieselolei B5: TCA cycle
Organism: Alcanivorax dieselolei B5
3 reactions and 4 genes.
The model file names no subsystems; reactions are grouped by the subsystem or pathway that their identifiers have in BiGG, VMH, KEGG or MetaCyc, so a group may be only a fragment of its pathway.

1. Pyruvate carboxylase (PC), EC 6.4.1.1
   ATP + Bicarbonate + Pyruvate → ADP + H+ + Oxaloacetate + Phosphate  (cytosol)
   Genes: WP_014992934.1 or WP_014994516.1

2. Pyruvate dehydrogenase (dihydrolipoamide dehydrogenase) reversible (PDHcr), EC 1.8.1.4
   NAD+ + Dihydrolipoamide → H+ + NADH + Lipoamide  (cytosol)
   Genes: WP_014995017.1

3. Oxoglutarate dehydrogenase (lipoamide) (AKGDa), EC 1.2.4.2
   2-Oxoglutarate + H+ + Lipoamide ⇌ CO2 + S Succinyldihydrolipoamide  (cytosol)
   Genes: WP_014995019.1